A KEGG organism pathway
Organism: Paraburkholderia aromaticivorans (Prokaryotes > Bacteria > Betaproteobacteria > Paraburkholderia)
Genes are placed on KEGG's reference pathway by orthology. The organism may not use every step.

Reaction sequence 1:
(1) Acetyl-[acyl-carrier protein] + Malonyl-[acyl-carrier protein] => Acetoacetyl-[acp]. Acetyl-[acyl-carrier protein] + Malonyl-[acyl-carrier protein] <=> Acetoacetyl-[acp] + CO2 + Acyl-carrier protein (R04355, EC 2.3.1.179, 2.3.1.41). Catalysed by 3-oxoacyl-[acyl-carrier-protein] synthase I: CJU94_09690, CJU94_09710; 3-oxoacyl-[acyl-carrier-protein] synthase II: fabF (CJU94_10400), CJU94_09705.
(2) Acetoacetyl-[acp] <=> (3R)-3-Hydroxybutanoyl-[acyl-carrier protein]. (3R)-3-Hydroxybutanoyl-[acyl-carrier protein] + NADP+ <=> Acetoacetyl-[acp] + NADPH + H+ (R04533, EC 1.1.1.100). Catalysed by 3-oxoacyl-[acyl-carrier protein] reductase: CJU94_18750, CJU94_16745, CJU94_29840, CJU94_17950, CJU94_39925, CJU94_39930, CJU94_14525, CJU94_14605, fabG (CJU94_00805), fabG (CJU94_10390), CJU94_09700.
(3) (3R)-3-Hydroxybutanoyl-[acyl-carrier protein] <=> But-2-enoyl-[acyl-carrier protein]. (3R)-3-Hydroxybutanoyl-[acyl-carrier protein] <=> But-2-enoyl-[acyl-carrier protein] + H2O (R04428, EC 4.2.1.59). Catalysed by 3-hydroxyacyl-[acyl-carrier-protein] dehydratase: fabZ (CJU94_33225), fabZ (CJU94_12920).
(4) But-2-enoyl-[acyl-carrier protein] <=> Butyryl-[acp]. Butyryl-[acp] + NAD+ <=> But-2-enoyl-[acyl-carrier protein] + NADH + H+ (R04429, EC 1.3.1.9). Catalysed by enoyl-[acyl-carrier protein] reductase I: CJU94_12615, CJU94_27595, CJU94_15695; enoyl-[acyl-carrier protein] reductase / trans-2-enoyl-CoA reductase (NAD+): CJU94_14980. Alternatively: Butyryl-[acp] + NADP+ <=> But-2-enoyl-[acyl-carrier protein] + NADPH + H+ (R04430, EC 1.3.1.10). Catalysed by enoyl-[acyl-carrier protein] reductase I: CJU94_12615, CJU94_27595, CJU94_15695.
(5) Butyryl-[acp] + Malonyl-[acyl-carrier protein] => 3-Oxohexanoyl-[acp]. Butyryl-[acp] + Malonyl-[acyl-carrier protein] <=> 3-Oxohexanoyl-[acp] + CO2 + Acyl-carrier protein (R04952, EC 2.3.1.179, 2.3.1.41). Catalysed by 3-oxoacyl-[acyl-carrier-protein] synthase I: CJU94_09690, CJU94_09710; 3-oxoacyl-[acyl-carrier-protein] synthase II: fabF, CJU94_09705.
(6) 3-Oxohexanoyl-[acp] <=> (3R)-3-Hydroxyhexanoyl-[acyl-carrier protein]. (3R)-3-Hydroxyhexanoyl-[acyl-carrier protein] + NADP+ <=> 3-Oxohexanoyl-[acp] + NADPH + H+ (R04953, EC 1.1.1.100). Catalysed by 3-oxoacyl-[acyl-carrier protein] reductase: CJU94_18750, CJU94_16745, CJU94_29840, CJU94_17950, CJU94_39925, CJU94_39930, CJU94_14525, CJU94_14605, fabG, CJU94_09700.
(7) (3R)-3-Hydroxyhexanoyl-[acyl-carrier protein] <=> trans-Hex-2-enoyl-[acp]. (3R)-3-Hydroxyhexanoyl-[acyl-carrier protein] <=> trans-Hex-2-enoyl-[acp] + H2O (R04954, EC 4.2.1.59). Catalysed by 3-hydroxyacyl-[acyl-carrier-protein] dehydratase: fabZ.
(8) trans-Hex-2-enoyl-[acp] <=> Hexanoyl-[acp]. Hexanoyl-[acp] + NAD+ <=> trans-Hex-2-enoyl-[acp] + NADH + H+ (R04955, EC 1.3.1.9). Catalysed by enoyl-[acyl-carrier protein] reductase I: CJU94_12615, CJU94_27595, CJU94_15695; enoyl-[acyl-carrier protein] reductase / trans-2-enoyl-CoA reductase (NAD+): CJU94_14980. Alternatively: Hexanoyl-[acp] + NADP+ <=> trans-Hex-2-enoyl-[acp] + NADPH + H+ (R04956, EC 1.3.1.10). Catalysed by enoyl-[acyl-carrier protein] reductase I: CJU94_12615, CJU94_27595, CJU94_15695.
(9) Hexanoyl-[acp] + Malonyl-[acyl-carrier protein] => 3-Oxooctanoyl-[acp]. Hexanoyl-[acp] + Malonyl-[acyl-carrier protein] <=> 3-Oxooctanoyl-[acp] + CO2 + Acyl-carrier protein (R04957, EC 2.3.1.179, 2.3.1.41). Catalysed by 3-oxoacyl-[acyl-carrier-protein] synthase I: CJU94_09690, CJU94_09710; 3-oxoacyl-[acyl-carrier-protein] synthase II: fabF, CJU94_09705.
(10) 3-Oxooctanoyl-[acp] <=> (3R)-3-Hydroxyoctanoyl-[acyl-carrier protein]. (3R)-3-Hydroxyoctanoyl-[acyl-carrier protein] + NADP+ <=> 3-Oxooctanoyl-[acp] + NADPH + H+ (R04536, EC 1.1.1.100). Catalysed by 3-oxoacyl-[acyl-carrier protein] reductase: CJU94_18750, CJU94_16745, CJU94_29840, CJU94_17950, CJU94_39925, CJU94_39930, CJU94_14525, CJU94_14605, fabG, CJU94_09700.
(11) (3R)-3-Hydroxyoctanoyl-[acyl-carrier protein] <=> trans-Oct-2-enoyl-[acp]. (3R)-3-Hydroxyoctanoyl-[acyl-carrier protein] <=> trans-Oct-2-enoyl-[acp] + H2O (R04537, EC 4.2.1.59). Catalysed by 3-hydroxyacyl-[acyl-carrier-protein] dehydratase: fabZ.
(12) trans-Oct-2-enoyl-[acp] <=> Octanoyl-[acp]. Octanoyl-[acp] + NAD+ <=> trans-Oct-2-enoyl-[acp] + NADH + H+ (R04958, EC 1.3.1.9). Catalysed by enoyl-[acyl-carrier protein] reductase I: CJU94_12615, CJU94_27595, CJU94_15695; enoyl-[acyl-carrier protein] reductase / trans-2-enoyl-CoA reductase (NAD+): CJU94_14980. Alternatively: Octanoyl-[acp] + NADP+ <=> trans-Oct-2-enoyl-[acp] + NADPH + H+ (R04959, EC 1.3.1.10). Catalysed by enoyl-[acyl-carrier protein] reductase I: CJU94_12615, CJU94_27595, CJU94_15695.
(13) Octanoyl-[acp] + Malonyl-[acyl-carrier protein] => 3-Oxodecanoyl-[acp]. Octanoyl-[acp] + Malonyl-[acyl-carrier protein] <=> 3-Oxodecanoyl-[acp] + CO2 + Acyl-carrier protein (R04960, EC 2.3.1.179, 2.3.1.41). Catalysed by 3-oxoacyl-[acyl-carrier-protein] synthase I: CJU94_09690, CJU94_09710; 3-oxoacyl-[acyl-carrier-protein] synthase II: fabF, CJU94_09705.
(14) 3-Oxodecanoyl-[acp] <=> (3R)-3-Hydroxydecanoyl-[acyl-carrier protein]. (3R)-3-Hydroxydecanoyl-[acyl-carrier protein] + NADP+ <=> 3-Oxodecanoyl-[acp] + NADPH (R04534, EC 1.1.1.100). Catalysed by 3-oxoacyl-[acyl-carrier protein] reductase: CJU94_18750, CJU94_16745, CJU94_29840, CJU94_17950, CJU94_39925, CJU94_39930, CJU94_14525, CJU94_14605, fabG, CJU94_09700.
(15) (3R)-3-Hydroxydecanoyl-[acyl-carrier protein] <=> trans-Dec-2-enoyl-[acp]. (3R)-3-Hydroxydecanoyl-[acyl-carrier protein] <=> trans-Dec-2-enoyl-[acp] + H2O (R04535, EC 4.2.1.59). Catalysed by 3-hydroxyacyl-[acyl-carrier-protein] dehydratase: fabZ.
(16) trans-Dec-2-enoyl-[acp] <=> Decanoyl-[acp]. Decanoyl-[acp] + NAD+ <=> trans-Dec-2-enoyl-[acp] + NADH + H+ (R04961, EC 1.3.1.9). Catalysed by enoyl-[acyl-carrier protein] reductase I: CJU94_12615, CJU94_27595, CJU94_15695; enoyl-[acyl-carrier protein] reductase / trans-2-enoyl-CoA reductase (NAD+): CJU94_14980. Alternatively: Decanoyl-[acp] + NADP+ <=> trans-Dec-2-enoyl-[acp] + NADPH + H+ (R04962, EC 1.3.1.10). Catalysed by enoyl-[acyl-carrier protein] reductase I: CJU94_12615, CJU94_27595, CJU94_15695.
(17) Decanoyl-[acp] + Malonyl-[acyl-carrier protein] => 3-Oxododecanoyl-[acp]. Decanoyl-[acp] + Malonyl-[acyl-carrier protein] <=> 3-Oxododecanoyl-[acp] + CO2 + Acyl-carrier protein (R04963, EC 2.3.1.179, 2.3.1.41). Catalysed by 3-oxoacyl-[acyl-carrier-protein] synthase I: CJU94_09690, CJU94_09710; 3-oxoacyl-[acyl-carrier-protein] synthase II: fabF, CJU94_09705.
(18) 3-Oxododecanoyl-[acp] <=> (3R)-3-Hydroxydodecanoyl-[acyl-carrier protein]. (3R)-3-Hydroxydodecanoyl-[acyl-carrier protein] + NADP+ <=> 3-Oxododecanoyl-[acp] + NADPH + H+ (R04964, EC 1.1.1.100). Catalysed by 3-oxoacyl-[acyl-carrier protein] reductase: CJU94_18750, CJU94_16745, CJU94_29840, CJU94_17950, CJU94_39925, CJU94_39930, CJU94_14525, CJU94_14605, fabG, CJU94_09700.
(19) (3R)-3-Hydroxydodecanoyl-[acyl-carrier protein] <=> trans-Dodec-2-enoyl-[acp]. (3R)-3-Hydroxydodecanoyl-[acyl-carrier protein] <=> trans-Dodec-2-enoyl-[acp] + H2O (R04965, EC 4.2.1.59). Catalysed by 3-hydroxyacyl-[acyl-carrier-protein] dehydratase: fabZ.
(20) trans-Dodec-2-enoyl-[acp] <=> Dodecanoyl-[acyl-carrier protein]. Dodecanoyl-[acyl-carrier protein] + NAD+ <=> trans-Dodec-2-enoyl-[acp] + NADH + H+ (R04724, EC 1.3.1.9). Catalysed by enoyl-[acyl-carrier protein] reductase I: CJU94_12615, CJU94_27595, CJU94_15695; enoyl-[acyl-carrier protein] reductase / trans-2-enoyl-CoA reductase (NAD+): CJU94_14980. Alternatively: Dodecanoyl-[acyl-carrier protein] + NADP+ <=> trans-Dodec-2-enoyl-[acp] + NADPH + H+ (R04725, EC 1.3.1.10). Catalysed by enoyl-[acyl-carrier protein] reductase I: CJU94_12615, CJU94_27595, CJU94_15695.
(21) Dodecanoyl-[acyl-carrier protein] + Malonyl-[acyl-carrier protein] => 3-Oxotetradecanoyl-[acp]. Dodecanoyl-[acyl-carrier protein] + Malonyl-[acyl-carrier protein] <=> 3-Oxotetradecanoyl-[acp] + CO2 + Acyl-carrier protein (R04726, EC 2.3.1.179, 2.3.1.41). Catalysed by 3-oxoacyl-[acyl-carrier-protein] synthase I: CJU94_09690, CJU94_09710; 3-oxoacyl-[acyl-carrier-protein] synthase II: fabF, CJU94_09705.
(22) 3-Oxotetradecanoyl-[acp] <=> (3R)-3-Hydroxytetradecanoyl-[acyl-carrier protein]. (3R)-3-Hydroxytetradecanoyl-[acyl-carrier protein] + NADP+ <=> 3-Oxotetradecanoyl-[acp] + NADPH + H+ (R04566, EC 1.1.1.100). Catalysed by 3-oxoacyl-[acyl-carrier protein] reductase: CJU94_18750, CJU94_16745, CJU94_29840, CJU94_17950, CJU94_39925, CJU94_39930, CJU94_14525, CJU94_14605, fabG, CJU94_09700.
(23) (3R)-3-Hydroxytetradecanoyl-[acyl-carrier protein] <=> trans-Tetradec-2-enoyl-[acp]. (3R)-3-Hydroxytetradecanoyl-[acyl-carrier protein] <=> trans-Tetradec-2-enoyl-[acp] + H2O (R04568, EC 4.2.1.59). Catalysed by 3-hydroxyacyl-[acyl-carrier-protein] dehydratase: fabZ.
(24) trans-Tetradec-2-enoyl-[acp] <=> Tetradecanoyl-[acp]. Tetradecanoyl-[acp] + NAD+ <=> trans-Tetradec-2-enoyl-[acp] + NADH + H+ (R04966, EC 1.3.1.9). Catalysed by enoyl-[acyl-carrier protein] reductase I: CJU94_12615, CJU94_27595, CJU94_15695; enoyl-[acyl-carrier protein] reductase / trans-2-enoyl-CoA reductase (NAD+): CJU94_14980. Alternatively: Tetradecanoyl-[acp] + NADP+ <=> trans-Tetradec-2-enoyl-[acp] + NADPH + H+ (R04967, EC 1.3.1.10). Catalysed by enoyl-[acyl-carrier protein] reductase I: CJU94_12615, CJU94_27595, CJU94_15695.
(25) Tetradecanoyl-[acp] + Malonyl-[acyl-carrier protein] => 3-Oxohexadecanoyl-[acp]. Tetradecanoyl-[acp] + Malonyl-[acyl-carrier protein] <=> 3-Oxohexadecanoyl-[acp] + CO2 + Acyl-carrier protein (R04968, EC 2.3.1.179, 2.3.1.41). Catalysed by 3-oxoacyl-[acyl-carrier-protein] synthase I: CJU94_09690, CJU94_09710; 3-oxoacyl-[acyl-carrier-protein] synthase II: fabF, CJU94_09705.
(26) 3-Oxohexadecanoyl-[acp] <=> (3R)-3-Hydroxypalmitoyl-[acyl-carrier protein]. (3R)-3-Hydroxypalmitoyl-[acyl-carrier protein] + NADP+ <=> 3-Oxohexadecanoyl-[acp] + NADPH + H+ (R04543, EC 1.1.1.100). Catalysed by 3-oxoacyl-[acyl-carrier protein] reductase: CJU94_18750, CJU94_16745, CJU94_29840, CJU94_17950, CJU94_39925, CJU94_39930, CJU94_14525, CJU94_14605, fabG, CJU94_09700.
(27) (3R)-3-Hydroxypalmitoyl-[acyl-carrier protein] <=> trans-Hexadec-2-enoyl-[acp]. (3R)-3-Hydroxypalmitoyl-[acyl-carrier protein] <=> trans-Hexadec-2-enoyl-[acp] + H2O (R04544, EC 4.2.1.59). Catalysed by 3-hydroxyacyl-[acyl-carrier-protein] dehydratase: fabZ.
(28) trans-Hexadec-2-enoyl-[acp] <=> Hexadecanoyl-[acp]. Hexadecanoyl-[acp] + NAD+ <=> trans-Hexadec-2-enoyl-[acp] + NADH + H+ (R04969, EC 1.3.1.9). Catalysed by enoyl-[acyl-carrier protein] reductase I: CJU94_12615, CJU94_27595, CJU94_15695; enoyl-[acyl-carrier protein] reductase / trans-2-enoyl-CoA reductase (NAD+): CJU94_14980. Alternatively: Hexadecanoyl-[acp] + NADP+ <=> trans-Hexadec-2-enoyl-[acp] + NADPH + H+ (R04970, EC 1.3.1.10). Catalysed by enoyl-[acyl-carrier protein] reductase I: CJU94_12615, CJU94_27595, CJU94_15695.

Reaction sequence 2 (genes listed for only part of it):
(1) Acetyl-CoA <=> Malonyl-CoA. ATP + Acetyl-CoA + HCO3- <=> ADP + Orthophosphate + Malonyl-CoA (R00742, EC 6.4.1.2). Catalysed by acetyl-CoA carboxylase, biotin carboxylase subunit: accC (CJU94_07835); acetyl-CoA carboxylase carboxyl transferase subunit alpha: CJU94_12590; acetyl-CoA carboxylase carboxyl transferase subunit beta: CJU94_29265; acetyl-CoA carboxylase biotin carboxyl carrier protein: accB (CJU94_07840).
(2) Malonyl-CoA => Malonyl-[acyl-carrier protein]. Malonyl-CoA + Acyl-carrier protein <=> CoA + Malonyl-[acyl-carrier protein] (R01626, EC 2.3.1.39). Catalysed by [acyl-carrier-protein] S-malonyltransferase: fabD (CJU94_10385).
(3) From the substrate of step 1: Acetyl-CoA => Acetyl-[acyl-carrier protein]. Reaction R01624. No gene is listed for this step.
(4) Acetyl-[acyl-carrier protein] + Malonyl-[acyl-carrier protein] => Acetoacetyl-[acp]. Reaction R04355 (CJU94_09690, CJU94_09710, fabF, CJU94_09705), as in step 1 of reaction sequence 1.
  Alternative to steps 3-4: Acetyl-CoA + Malonyl-[acyl-carrier protein] => Acetoacetyl-[acp]. Acetyl-CoA + Malonyl-[acyl-carrier protein] <=> Acetoacetyl-[acp] + CoA + CO2 (R10707, EC 2.3.1.180). Catalysed by 3-oxoacyl-[acyl-carrier-protein] synthase III: CJU94_10380.

Further reactions:
  Hexadecanoic acid => Palmitoyl-CoA. ATP + Hexadecanoic acid + CoA <=> AMP + Palmitoyl-CoA + Diphosphate (R01280, EC 6.2.1.3). Catalysed by long-chain-fatty-acid---CoA ligase: CJU94_07555, CJU94_16760, CJU94_33365, CJU94_08890.
  Acyl-[acyl-carrier protein] + Malonyl-[acyl-carrier protein] => 3-Oxoacyl-[acyl-carrier protein]. Acyl-[acyl-carrier protein] + Malonyl-[acyl-carrier protein] <=> 3-Oxoacyl-[acyl-carrier protein] + CO2 + Acyl-carrier protein (R02768, EC 2.3.1.179, 2.3.1.41). Catalysed by 3-oxoacyl-[acyl-carrier-protein] synthase I: CJU94_09690, CJU94_09710; 3-oxoacyl-[acyl-carrier-protein] synthase II: fabF, CJU94_09705.
  3-Oxoacyl-[acyl-carrier protein] <=> (3R)-3-Hydroxyacyl-[acyl-carrier protein]. (3R)-3-Hydroxyacyl-[acyl-carrier protein] + NADP+ <=> 3-Oxoacyl-[acyl-carrier protein] + NADPH + H+ (R02767, EC 1.1.1.100). Catalysed by 3-oxoacyl-[acyl-carrier protein] reductase: CJU94_18750, CJU94_16745, CJU94_29840, CJU94_17950, CJU94_39925, CJU94_39930, CJU94_14525, CJU94_14605, fabG, CJU94_09700.
  (3R)-3-Hydroxyacyl-[acyl-carrier protein] <=> trans-2,3-Dehydroacyl-[acyl-carrier protein]. (3R)-3-Hydroxyacyl-[acyl-carrier protein] <=> trans-2,3-Dehydroacyl-[acyl-carrier protein] + H2O (R10208, EC 4.2.1.59). Catalysed by 3-hydroxyacyl-[acyl-carrier-protein] dehydratase: fabZ.
  trans-2,3-Dehydroacyl-[acyl-carrier protein] <=> Acyl-[acyl-carrier protein]. Acyl-[acyl-carrier protein] + NAD+ <=> trans-2,3-Dehydroacyl-[acyl-carrier protein] + NADH + H+ (R01403, EC 1.3.1.9). Catalysed by enoyl-[acyl-carrier protein] reductase I: CJU94_12615, CJU94_27595, CJU94_15695; enoyl-[acyl-carrier protein] reductase / trans-2-enoyl-CoA reductase (NAD+): CJU94_14980.
  trans-2,3-Dehydroacyl-[acyl-carrier protein] <=> Acyl-[acyl-carrier protein]. Acyl-[acyl-carrier protein] + NADP+ <=> trans-2,3-Dehydroacyl-[acyl-carrier protein] + NADPH + H+ (R01404, EC 1.3.1.10). Catalysed by enoyl-[acyl-carrier protein] reductase I: CJU94_12615, CJU94_27595, CJU94_15695.
  Hexadecanoyl-[acp] + Malonyl-[acyl-carrier protein] => 3-Oxostearoyl-[acp]. Hexadecanoyl-[acp] + Malonyl-[acyl-carrier protein] <=> 3-Oxostearoyl-[acp] + Acyl-carrier protein + CO2 (R07762, EC 2.3.1.179, 2.3.1.41). Catalysed by 3-oxoacyl-[acyl-carrier-protein] synthase I: CJU94_09690, CJU94_09710; 3-oxoacyl-[acyl-carrier-protein] synthase II: fabF, CJU94_09705.
  3-Oxostearoyl-[acp] <=> (3R)-3-Hydroxyoctadecanoyl-[acyl-carrier protein]. 3-Oxostearoyl-[acp] + NADPH + H+ <=> (3R)-3-Hydroxyoctadecanoyl-[acyl-carrier protein] + NADP+ (R07763, EC 1.1.1.100). Catalysed by 3-oxoacyl-[acyl-carrier protein] reductase: CJU94_18750, CJU94_16745, CJU94_29840, CJU94_17950, CJU94_39925, CJU94_39930, CJU94_14525, CJU94_14605, fabG, CJU94_09700.
  (3R)-3-Hydroxyoctadecanoyl-[acyl-carrier protein] <=> (2E)-Octadecenoyl-[acp]. (3R)-3-Hydroxyoctadecanoyl-[acyl-carrier protein] <=> (2E)-Octadecenoyl-[acp] + H2O (R07764, EC 2.3.1.-, 4.2.1.-). Catalysed by 3-hydroxyacyl-[acyl-carrier-protein] dehydratase: fabZ.
  (2E)-Octadecenoyl-[acp] <=> Octadecanoyl-[acyl-carrier protein]. (2E)-Octadecenoyl-[acp] + NADH + H+ <=> Octadecanoyl-[acyl-carrier protein] + NAD+ (R07765, EC 1.3.1.9). Catalysed by enoyl-[acyl-carrier protein] reductase I: CJU94_12615, CJU94_27595, CJU94_15695.
  Long-chain fatty acid => Long-chain acyl-CoA. ATP + Long-chain fatty acid + CoA <=> AMP + Diphosphate + Long-chain acyl-CoA (R00390, EC 6.2.1.3). Catalysed by long-chain-fatty-acid---CoA ligase: CJU94_07555, CJU94_16760, CJU94_33365, CJU94_08890.

Other genes on the map:
  CJU94_10395: acyl carrier protein [K02078]
  CJU94_09645: acyl carrier protein [K02078]
  CJU94_09650: acyl carrier protein [K02078]

The pathway described above: Fatty acid biosynthesis - Paraburkholderia aromaticivorans
KEGG pathway parb00061
Class: Metabolism > Lipid metabolism

Modules complete in this genome:
  beta-Oxidation, acyl-CoA synthesis (M00086)
  Fatty acid biosynthesis, initiation (M00082)
  Fatty acid biosynthesis, elongation (M00083)
